Organism: Candidatus Criblamydia sequanensis CRIB-18. Proteins placed by automatic annotation (unreviewed entries).

Sub-pathway: glycine from L-threonine
Step 1 of 2: L-threonine 3-dehydrogenase (EC 1.1.1.103). Genes: tdh (CSEC_2388, A0A090E3S5)
  L-threonine + NAD(+) = (2S)-2-amino-3-oxobutanoate + NADH + H(+) [RHEA:13161]
Step 2 of 2: glycine C-acetyltransferase (EC 2.3.1.29). Genes: kbl (CSEC_2382, A0A090D3D4)
  glycine + acetyl-CoA = (2S)-2-amino-3-oxobutanoate + CoA [RHEA:20736]

Pathway: L-threonine degradation via oxydo-reductase pathway (amino-acid degradation) in Candidatus Criblamydia sequanensis CRIB-18.
